Pathway: Lysosome - Chryseobacterium indologenes
KEGG pathway cio04142
Organism: Chryseobacterium indologenes (Prokaryotes > Bacteria > Bacteroidota > Chryseobacterium)
The steps and any description are KEGG's general ones. This genome's genes are matched to them by orthology.
Class: Cellular Processes > Transport and catabolism

Lysosomes are membrane-delimited organelles in animal cells serving as the cell's main digestive compartment to which all sorts of macromolecules are delivered for degradation. They contain more than 40 hydrolases in an acidic environment (pH of about 5). After synthesis in the ER, lysosomal enzymes are decorated with mannose-6-phosphate residues, which are recognized by mannose-6-phosphate receptors in the trans-Golgi network. They are packaged into clathrin-coated vesicles and are transported to late endosomes. Substances for digestion are acquired by the lysosomes via a series of processes including endocytosis, phagocytosis, and autophagy.

Genes:
gldJ (CEQ15_12120): gliding motility lipoprotein GldJ [K13444; EC 1.8.3.7]
CEQ15_22845: DUF1211 domain-containing protein [K24915]
CEQ15_04970: glucosylceramidase [K01201; EC 3.2.1.45]
CEQ15_04980: glycosyl hydrolase [K01201; EC 3.2.1.45]
CEQ15_04730: alpha-L-fucosidase [K01206; EC 3.2.1.51]
CEQ15_10850: alpha-L-fucosidase [K01206; EC 3.2.1.51]
CEQ15_01940: beta-N-acetylhexosaminidase [K12373; EC 3.2.1.52]
CEQ15_01995: glycoside hydrolase family 2 protein [K01192; EC 3.2.1.25]
CEQ15_01975: glycosylasparaginase [K01444; EC 3.5.1.26]
